Thyroid hormone biosynthesis in Cavia porcellus

Class: Hormone biosynthesis. Proteins placed by automatic annotation (unreviewed entries).

Member: NAD(P)H oxidase (H2O2-forming) (EC 1.6.3.1). Genes: Duox2 (H0V9P6)
  NADPH + O2 + H(+) = H2O2 + NADP(+) [RHEA:11260]
  NADH + O2 + H(+) = H2O2 + NAD(+) [RHEA:11264]
Member: NAD(P)H oxidase (H2O2-forming) (EC 1.6.3.1). Genes: Duox1 (H0V9S6)
  NADH + O2 + H(+) = H2O2 + NAD(+) [RHEA:11264]
  NADPH + O2 + H(+) = H2O2 + NADP(+) [RHEA:11260]
